Lipid metabolism > sphingolipid biosynthesis > serine C-palmitoyltransferase complex > catalytic subunit LCB1
Medicago truncatula, MapMan bin assignment (PLAZA 5.0)

Identifier: 5.4.1.1
Parent bin: Lipid metabolism > sphingolipid biosynthesis > serine C-palmitoyltransferase complex

Genes assigned to this bin (3):
- Medtr1g018970
- Medtr3g054030
- Medtr5g072020
